Energy Metabolism in Haematospirillum jordaniae H5569
Subsystem of EMBL GEMs Haematospirillum jordaniae H5569, a genome-scale metabolic model of Haematospirillum jordaniae H5569. It holds 3 reactions and 1 gene.
The model file names no subsystems; reactions are grouped by the subsystem or pathway that their identifiers have in BiGG, VMH, KEGG or MetaCyc, so a group may be only a fragment of its pathway.

- 2 Fe3+ [extracellular space] + Ubiquinol [cytosol] -> 2 Fe2+ [extracellular space] + 2 H+ [extracellular space] + Ubiquinone [cytosol]. Quinon:iron(III) oxidoreductase, no gene assigned.
- 2 H2 + Nicotinamide adenine dinucleotide phosphate + Ferredoxin (oxidized form 4:2) <-> 3 H+ + Nicotinamide adenine dinucleotide phosphate - reduced + Ferredoxin (reduced form 4:2) in the cytosol. Ferredoxin NADPH linked hydrogenase, no gene assigned.
- 3 H+ [cytosol] + Nicotinamide adenine dinucleotide - reduced [cytosol] + Ubiquinone [cytosol] -> Nicotinamide adenine dinucleotide [cytosol] + 2 H+ [extracellular space] + Ubiquinol [cytosol]. NADH dehydrogenase, encoded by AY555_RS03745 [WP_066133645_1].